L-lysine biosynthesis via DAP pathway in Lentzea xinjiangensis

Class: Amino-acid biosynthesis. Proteins placed by automatic annotation (unreviewed entries).

Sub-pathway: (S)-tetrahydrodipicolinate from L-aspartate
Step 1 of 4: aspartate kinase (EC 2.7.2.4). Genes: SAMN05216188_102814 (A0A1H9F7A5)
  L-aspartate + ATP = 4-phospho-L-aspartate + ADP [RHEA:23776]
Step 2 of 4: aspartate-semialdehyde dehydrogenase (EC 1.2.1.11). Genes: asd (SAMN05216188_102813, A0A1H9F791)
  L-aspartate 4-semialdehyde + phosphate + NADP(+) = 4-phospho-L-aspartate + NADPH + H(+) [RHEA:24284]
Step 3 of 4: 4-hydroxy-tetrahydrodipicolinate synthase (EC 4.3.3.7). Genes: dapA (SAMN05216188_102611, A0A1H9ENI6), dapA (SAMN05216188_103390, A0A1H9GW57)
  L-aspartate 4-semialdehyde + pyruvate = (2S,4S)-4-hydroxy-2,3,4,5-tetrahydrodipicolinate + H2O + H(+) [RHEA:34171]
Step 4 of 4: 4-hydroxy-tetrahydrodipicolinate reductase (EC 1.17.1.8). Genes: dapB (SAMN05216188_103407, A0A1H9GXP8)
  (S)-2,3,4,5-tetrahydrodipicolinate + NADP(+) + H2O = (2S,4S)-4-hydroxy-2,3,4,5-tetrahydrodipicolinate + NADPH + H(+) [RHEA:35331]
  (S)-2,3,4,5-tetrahydrodipicolinate + NAD(+) + H2O = (2S,4S)-4-hydroxy-2,3,4,5-tetrahydrodipicolinate + NADH + H(+) [RHEA:35323]

Sub-pathway: LL-2,6-diaminopimelate from (S)-tetrahydrodipicolinate (succinylase route)
Step 1 of 3: 2,3,4,5-tetrahydropyridine-2,6-dicarboxylate N-succinyltransferase (EC 2.3.1.117). Genes: dapD (SAMN05216188_102214, A0A1H9DPZ9)
  (S)-2,3,4,5-tetrahydrodipicolinate + succinyl-CoA + H2O = (S)-2-succinylamino-6-oxoheptanedioate + CoA [RHEA:17325]

Sub-pathway: DL-2,6-diaminopimelate from LL-2,6-diaminopimelate
Step 1 of 1: diaminopimelate epimerase (EC 5.1.1.7). Genes: dapF (SAMN05216188_104340, A0A1H9I490)
  (2S,6S)-2,6-diaminopimelate = meso-2,6-diaminopimelate [RHEA:15393]

Sub-pathway: L-lysine from DL-2,6-diaminopimelate
Step 1 of 1: diaminopimelate decarboxylase (EC 4.1.1.20). Genes: lysA (SAMN05216188_10946, A0A1H9MHS6), lysA (SAMN05216188_12419, A0A1H9V4Y1)
  meso-2,6-diaminopimelate + H(+) = L-lysine + CO2 [RHEA:15101]
